Organism: Pisum sativum
Source: MapMan bin assignment (PLAZA 5.0)

Genes assigned to this bin (3):
- Psat3g074720
- Psat6g062440
- Psat7g041920

MapMan bin: Cellular respiration > tricarboxylic acid cycle > succinyl-CoA ligase heterodimer > subunit beta
Identifier: 2.3.5.2
Parent bin: Cellular respiration > tricarboxylic acid cycle > succinyl-CoA ligase heterodimer
